Pentose phosphate pathway in Propionibacterium cyclohexanicum DSM 16859
Subsystem of EMBL GEMs Propionibacterium cyclohexanicum DSM 16859, a genome-scale metabolic model of Propionibacterium cyclohexanicum DSM 16859. It holds 10 reactions and 13 genes.
The model file names no subsystems; reactions are grouped by the subsystem or pathway that their identifiers have in BiGG, VMH, KEGG or MetaCyc, so a group may be only a fragment of its pathway.

1. 2-dehydro-3-deoxy-phosphogluconate aldolase (EDA), EC 4.1.2.55
   2-Dehydro-3-deoxy-D-gluconate 6-phosphate → Glyceraldehyde 3-phosphate + Pyruvate  (cytosol)
   Genes: WP_091970670.1

2. Transketolase (TKT1), EC 2.2.1.1
   Alpha-D-Ribose 5-phosphate + D-Xylulose 5-phosphate ⇌ Glyceraldehyde 3-phosphate + Sedoheptulose 7-phosphate  (cytosol)
   Genes: WP_091967265.1 or WP_091968500.1

3. Transketolase (TKT2), EC 2.2.1.1
   D-Erythrose 4-phosphate + D-Xylulose 5-phosphate ⇌ D-Fructose 6-phosphate + Glyceraldehyde 3-phosphate  (cytosol)
   Genes: WP_091967265.1 or WP_091968500.1

4. Phosphofructokinase (s7p) (PFK_3), EC 2.7.1.11
   ATP + Sedoheptulose 7-phosphate → ADP + H+ + Sedoheptulose 1,7-bisphosphate  (cytosol)
   Genes: WP_091968880.1 or WP_091969512.1

5. Sedoheptulose 1,7-bisphosphate D-glyceraldehyde-3-phosphate-lyase (FBA3), EC 4.1.2.13
   Sedoheptulose 1,7-bisphosphate ⇌ Dihydroxyacetone phosphate + D-Erythrose 4-phosphate  (cytosol)
   Genes: WP_091968835.1

6. Glucose 6-phosphate dehydrogenase (G6PDH2r), EC 1.1.1.49
   D-Glucose 6-phosphate + Nicotinamide adenine dinucleotide phosphate ⇌ 6-phospho-D-glucono-1,5-lactone + H+ + Nicotinamide adenine dinucleotide phosphate - reduced  (cytosol)
   Genes: WP_091966605.1

7. 6-phosphogluconolactonase (PGL), EC 3.1.1.31
   6-phospho-D-glucono-1,5-lactone + H2O → 6-Phospho-D-gluconate + H+  (cytosol)
   Genes: WP_091966601.1 or WP_091970118.1

8. Phosphogluconate dehydrogenase (GND), EC 1.1.1.44
   6-Phospho-D-gluconate + Nicotinamide adenine dinucleotide phosphate → CO2 + Nicotinamide adenine dinucleotide phosphate - reduced + D-Ribulose 5-phosphate  (cytosol)
   Genes: WP_091969546.1 or WP_091970923.1

9. Ribulose 5-phosphate 3-epimerase (RPE), EC 5.1.3.1
   D-Ribulose 5-phosphate ⇌ D-Xylulose 5-phosphate  (cytosol)
   Genes: WP_091967238.1

10. Ribose-5-phosphate isomerase (RPI), EC 5.3.1.6
   Alpha-D-Ribose 5-phosphate ⇌ D-Ribulose 5-phosphate  (cytosol)
   Genes: WP_091969751.1